Protein glycosylation in Actinomadura citrea

Class: Protein modification. Proteins placed by automatic annotation (unreviewed entries).

Other members. Genes: BJ999_001549 (A0A7Y9G7A2), BJ999_000686 (A0A7Y9KAK9)
